Pathway: Biosynthesis of various plant secondary metabolites - Peteryoungia desertarenae
KEGG pathway pdes00999
Organism: Peteryoungia desertarenae (Prokaryotes > Bacteria > Alphaproteobacteria > Peteryoungia)
Genes are placed on KEGG's reference pathway by orthology. The organism may not use every step.
Only part of this genome's gene assignments is listed here.
Class: Metabolism > Biosynthesis of other secondary metabolites

[Reactions]
  L-Methionine => S-Adenosyl-L-methionine. Orthophosphate + Diphosphate + S-Adenosyl-L-methionine <=> ATP + L-Methionine + H2O (R00177, EC 2.5.1.6). Catalysed by S-adenosylmethionine synthetase: FE840_006480.
  cis-beta-D-Glucosyl-2-hydroxycinnamate => cis-2-Hydroxycinnamate. cis-beta-D-Glucosyl-2-hydroxycinnamate + H2O <=> cis-2-Hydroxycinnamate + D-Glucose (R04998, EC 3.2.1.21). Catalysed by beta-glucosidase: FE840_001510.
  3-Dehydroshikimate => 3,5-Dehydroshikimate. 3-Dehydroshikimate + NADP+ <=> 3,5-Dehydroshikimate + NADPH + H+ (R12885, EC 1.1.1.25). Catalysed by shikimate dehydrogenase: FE840_004470.
